Bacterial secretion system - Enterobacter chuandaensis
KEGG pathway echu03070
Organism: Enterobacter chuandaensis (Prokaryotes > Bacteria > Enterobacteria > Enterobacter)
Projected from a reference pathway through KEGG orthologs, so not all of it need apply to this organism.
Only part of this genome's gene assignments is listed here.
Class: Environmental Information Processing > Membrane transport

## Genes
* gspC (RQP59_07555): general secretion pathway protein C [K02452]
* gspD (RQP59_07560): general secretion pathway protein D [K02453]
* gspE (RQP59_07565): general secretion pathway protein E [K02454; EC 7.4.2.8]
* gspF (RQP59_07570): general secretion pathway protein F [K02455]
* gspG (RQP59_07575): general secretion pathway protein G [K02456]
* gspH (RQP59_07580): general secretion pathway protein H [K02457]
* gspI (RQP59_07585): general secretion pathway protein I [K02458]
* gspJ (RQP59_07590): general secretion pathway protein J [K02459]
* gspK (RQP59_07595): general secretion pathway protein K [K02460]
* gspL (RQP59_07600): general secretion pathway protein L [K02461]
* secA (RQP59_04155): preprotein translocase subunit SecA [K03070; EC 7.4.2.8]
* secB (RQP59_00690): preprotein translocase subunit SecB [K03071]
* secE (RQP59_01030): preprotein translocase subunit SecE [K03073]
* secF (RQP59_05180): preprotein translocase subunit SecF [K03074]
* secG (RQP59_20800): preprotein translocase subunit SecG [K03075]
* secY (RQP59_21545): preprotein translocase subunit SecY [K03076]
* ffh (RQP59_18010): signal recognition particle subunit SRP54 [K03106; EC 3.6.5.4]
* ftsY (RQP59_01355): fused signal recognition particle receptor [K03110]
* tatA (RQP59_22645): sec-independent protein translocase protein TatA [K03116]
* tatB (RQP59_22640): sec-independent protein translocase protein TatB [K03117]
* tatC (RQP59_22635): sec-independent protein translocase protein TatC [K03118]
* yajC (RQP59_05170): preprotein translocase subunit YajC [K03210]
* yidC (RQP59_23725): YidC/Oxa1 family membrane protein insertase [K03217]
* tatE (RQP59_06345): sec-independent protein translocase protein TatE [K03425]
* tssI (RQP59_11320): type VI secretion system secreted protein VgrG [K11904]
* tssI (RQP59_11340): type VI secretion system secreted protein VgrG [K11904]
* vgrG (RQP59_14740): type VI secretion system secreted protein VgrG [K11904]
* vgrG (RQP59_16865): type VI secretion system secreted protein VgrG [K11904]
* vgrG (RQP59_16930): type VI secretion system secreted protein VgrG [K11904]
* tssJ (RQP59_11190): type VI secretion system protein VasD [K11906]
* tssJ (RQP59_16870): type VI secretion system protein VasD [K11906]
* tssH (RQP59_11300): type VI secretion system protein VasG [K11907]
* tssH (RQP59_16940): type VI secretion system protein VasG [K11907]
* tolC (RQP59_19925): (GenBank) outer membrane channel protein TolC [K12340]
* secM (RQP59_04150): secretion monitor [K13301]
